Organism: Mycetocola manganoxydans. Proteins placed by automatic annotation (unreviewed entries).

Sub-pathway: L-tryptophan from chorismate
Step 1 of 5: anthranilate synthase (EC 4.1.3.27). Genes: trpE (D9V29_05075, A0A3L6ZWV8)
  chorismate + L-glutamine = anthranilate + pyruvate + L-glutamate + H(+) [RHEA:21732]
Step 2 of 5: anthranilate phosphoribosyltransferase (EC 2.4.2.18). Genes: trpD (D9V29_04570, A0A3L6ZWZ6)
  N-(5-phospho-beta-D-ribosyl)anthranilate + diphosphate = 5-phospho-alpha-D-ribose 1-diphosphate + anthranilate [RHEA:11768]
Step 4 of 5: indole-3-glycerol-phosphate synthase (EC 4.1.1.48). Genes: trpC (D9V29_05060, A0A3L6ZWV5)
  1-(2-carboxyphenylamino)-1-deoxy-D-ribulose 5-phosphate + H(+) = (1S,2R)-1-C-(indol-3-yl)glycerol 3-phosphate + CO2 + H2O [RHEA:23476]
Step 5 of 5: tryptophan synthase (EC 4.2.1.20). Genes: trpA (D9V29_05050, A0A3L6ZXX0), trpB (D9V29_05055, A0A3L6ZZB0)
  (1S,2R)-1-C-(indol-3-yl)glycerol 3-phosphate + L-serine = D-glyceraldehyde 3-phosphate + L-tryptophan + H2O [RHEA:10532]

Pathway: L-tryptophan biosynthesis (amino-acid biosynthesis) in Mycetocola manganoxydans.
